Organism: Helianthus annuus
Source: MapMan bin assignment (PLAZA 5.0)

Glutaredoxin (61):
HanXRQChr07g0193911, HanXRQChr10g0283901, HanXRQChr08g0227611, HanXRQChr13g0389561, HanXRQChr01g0001461, HanXRQChr15g0468121, HanXRQChr15g0465981, HanXRQChr04g0112211, HanXRQChr01g0001531, HanXRQChr07g0193941, HanXRQChr01g0001521, HanXRQChr04g0098211, HanXRQChr09g0254921, HanXRQChr15g0465881, HanXRQChr06g0175271, HanXRQChr04g0112221, HanXRQChr10g0283871, HanXRQChr10g0283881, HanXRQChr15g0463031, HanXRQChr08g0219371, HanXRQChr11g0350141, HanXRQChr07g0193951, HanXRQChr05g0142181, HanXRQChr10g0289101, HanXRQChr05g0128931,
HanXRQChr11g0330101, HanXRQChr03g0074941, HanXRQChr05g0145251, HanXRQChr14g0441541, HanXRQChr03g0082101, HanXRQChr04g0110171, HanXRQChr08g0212511, HanXRQChr17g0554931, HanXRQChr15g0481401, HanXRQChr16g0503561, HanXRQChr11g0350151, HanXRQChr17g0551631, HanXRQChr06g0173921, HanXRQChr14g0431111, HanXRQChr11g0350131, HanXRQChr01g0001501, HanXRQChr15g0487661, HanXRQChr03g0086071, HanXRQChr07g0191291, HanXRQChr15g0465851, HanXRQChr01g0001491, HanXRQChr06g0173301, HanXRQChr04g0114421, HanXRQChr04g0109591, HanXRQChr10g0280311,
HanXRQChr01g0001571, HanXRQChr17g0538511, HanXRQChr08g0221321, HanXRQChr13g0391941, HanXRQChr14g0431121, HanXRQChr04g0110161, HanXRQChr15g0472251, HanXRQChr07g0193921, HanXRQChr15g0472281, HanXRQChr14g0436901, HanXRQChr01g0001541

MapMan bin: Protein modification > S-glutathionylation
Identifier: 18.8
Parent bin: Protein modification
Child terms with annotated genes: Protein modification > S-glutathionylation > glutaredoxin (61)
